MapMan bin: Nutrient uptake > phosphorus assimilation > phosphate homeostasis > E2 ubiquitin-conjugating protein (PHO2)
Species: Brassica oleracea
Database: MapMan bin assignment (PLAZA 5.0)
Identifier: 25.3.3.1
Parent bin: Nutrient uptake > phosphorus assimilation > phosphate homeostasis

Genes assigned to this bin (3):
- BolC3t18037H
- BolC4t27799H
- BolC7t41090H
